IMP biosynthesis via salvage pathway in Vigna radiata var. radiata

Class: Purine metabolism. Proteins placed by automatic annotation (unreviewed entries).

Sub-pathway: IMP from AMP
Step 1 of 1: AMP deaminase (EC 3.5.4.6). Genes: LOC106768983 (A0A1S3UUX7), LOC106774047 (A0A1S3VDK3)
  AMP + H2O + H(+) = IMP + NH4(+) [RHEA:14777]

Sub-pathway: IMP from hypoxanthine
Step 1 of 1: hypoxanthine phosphoribosyltransferase (EC 2.4.2.8). Genes: LOC106771458 (A0A1S3V3K4)
  IMP + diphosphate = hypoxanthine + 5-phospho-alpha-D-ribose 1-diphosphate [RHEA:17973]
